FAD biosynthesis in Desulfovibrio psychrotolerans

Class: Cofactor biosynthesis. Proteins placed by automatic annotation (unreviewed entries).

Sub-pathway: FAD from FMN
Step 1 of 1: FAD synthase (EC 2.7.7.2); riboflavin kinase (EC 2.7.1.26). Genes: ribF (DSM19430T_24260, A0A7J0BX44)
  FMN + ATP + H(+) = FAD + diphosphate [RHEA:17237]
  riboflavin + ATP = FMN + ADP + H(+) [RHEA:14357]
